Fructose and mannose metabolism - Allofrancisella frigidaquae
KEGG pathway afri00051
Organism: Allofrancisella frigidaquae (Prokaryotes > Bacteria > other Gammaproteobacteria > Allofrancisella)
Derived from the reference map by orthology, which does not show that the pathway is active here.
Only part of this genome's gene assignments is listed here.
Class: Metabolism > Carbohydrate metabolism

GDP-Man biosynthesis, Fru-6P => GDP-Man (module M01000, complete in this genome):
1) D-Fructose 6-phosphate <=> D-Mannose 6-phosphate. D-Mannose 6-phosphate <=> D-Fructose 6-phosphate (R00772, EC 5.3.1.8). Catalysed by mannose-6-phosphate isomerase: E3E15_05415.
2) D-Mannose 6-phosphate <=> D-Mannose 1-phosphate (R01818, EC 5.4.2.8). Catalysed by phosphomannomutase / phosphoglucomutase: E3E15_01325.
3) D-Mannose 1-phosphate => GDP-mannose. GTP + D-Mannose 1-phosphate <=> Diphosphate + GDP-mannose (R00885, EC 2.7.7.13). Catalysed by mannose-1-phosphate guanylyltransferase: E3E15_05570.

GDP-L-Fuc biosynthesis, GDP-Man => GDP-L-Fuc (module M01016, complete in this genome):
1) GDP-mannose => GDP-4-dehydro-6-deoxy-D-mannose. GDP-mannose <=> GDP-4-dehydro-6-deoxy-D-mannose + H2O (R00888, EC 4.2.1.47). Catalysed by GDPmannose 4,6-dehydratase: gmd (E3E15_05625).
2) GDP-4-dehydro-6-deoxy-D-mannose => GDP-L-fucose. GDP-L-fucose + NADP+ <=> GDP-4-dehydro-6-deoxy-D-mannose + NADPH + H+ (R05692, EC 1.1.1.271). Catalysed by GDP-L-fucose synthase: E3E15_05620.

Further reactions:
* D-Fructose => D-Fructose 6-phosphate. ATP + D-Fructose <=> ADP + D-Fructose 6-phosphate (R00760, EC 2.7.1.4). Catalysed by fructokinase: E3E15_02285.
* D-Fructose 1,6-bisphosphate => D-Fructose 6-phosphate. D-Fructose 1,6-bisphosphate + H2O <=> D-Fructose 6-phosphate + Orthophosphate (R00762, EC 3.1.3.11). Catalysed by fructose-1,6-bisphosphatase II: glpX (E3E15_06690).
* D-Fructose 1,6-bisphosphate <=> D-Glyceraldehyde 3-phosphate. D-Fructose 1,6-bisphosphate <=> Glycerone phosphate + D-Glyceraldehyde 3-phosphate (R01068, EC 4.1.2.13). Catalysed by fructose-bisphosphate aldolase, class II: E3E15_05835.
* D-Glyceraldehyde 3-phosphate <=> Glycerone phosphate (R01015, EC 5.3.1.1). Catalysed by triosephosphate isomerase (TIM): E3E15_07575.
* D-Fructose 1-phosphate <=> Glycerone phosphate + D-Glyceraldehyde (R02568, EC 4.1.2.13). Catalysed by fructose-bisphosphate aldolase, class II: E3E15_05835.

Modules complete in this genome:
* GDP-L-Fuc biosynthesis, GDP-Man => GDP-L-Fuc (M01016)
* GDP-Man biosynthesis, Fru-6P => GDP-Man (M01000)
